Flagellar assembly - Sulfitobacter pontiacus
KEGG pathway spot02040
Organism: Sulfitobacter pontiacus (Prokaryotes > Bacteria > Alphaproteobacteria > Sulfitobacter)
Derived from the reference map by orthology, which does not show that the pathway is active here.
Only part of this genome's gene assignments is listed here.
Class: Cellular Processes > Cell motility

Genes:
* flgA (G6548_15580): flagellar basal body P-ring formation protein FlgA [K02386]
* flgC (G6548_14820): flagellar basal-body rod protein FlgC [K02388]
* flgG (G6548_15585): flagellar basal-body rod protein FlgG [K02392]
* flgK (G6548_15605): flagellar hook-associated protein 1 [K02396]
* flhA (G6548_14840): flagellar biosynthesis protein FlhA [K02400]
* G6548_14805: flagellar protein [K02406]
* fliF (G6548_14875): flagellar M-ring protein FliF [K02409]
* G6548_14895: flagellar motor switch protein FliG [K02410]
* G6548_14880: flagellar motor switch protein FliH [K02411]
* G6548_14810: FliI/YscN family ATPase [K02412; EC 7.4.2.8]
* fliN (G6548_14885): flagellar motor switch protein FliN [K02417]
* fliP (G6548_14890): flagellar biosynthesis protein FliP [K02419]
* fliQ (G6548_14830): flagellar biosynthesis protein FliQ [K02420]
* motA (G6548_14945): chemotaxis protein MotA [K02556]
* rpoD (G6548_12255): RNA polymerase primary sigma factor [K03086]
